Glycerol degradation via glycerol kinase pathway in Clostridium thermobutyricum

Class: Polyol metabolism. Proteins placed by automatic annotation (unreviewed entries).

Sub-pathway: sn-glycerol 3-phosphate from glycerol
Step 1 of 1: glycerol kinase (EC 2.7.1.30). Genes: glpK (HMPREF1092_02794, N9XWI4)
  glycerol + ATP = sn-glycerol 3-phosphate + ADP + H(+) [RHEA:21644]
